CTP biosynthesis via de novo pathway in Toxoplasma gondii

Class: Pyrimidine metabolism. Proteins placed by automatic annotation (unreviewed entries).

Sub-pathway: CTP from UDP
Step 2 of 2: CTP synthase (glutamine hydrolyzing) (EC 6.3.4.2). Genes: B9Q379
  UTP + L-glutamine + ATP + H2O = CTP + L-glutamate + ADP + phosphate + 2 H(+) [RHEA:26426]

Not placed at a step:
Other members. Genes: TGRH88_003260 (A0A7J6KE65)
